5-phospho-alpha-D-ribose 1-diphosphate biosynthesis in Methanohalophilus portucalensis FDF-1

Class: Metabolic intermediate biosynthesis. Proteins placed by automatic annotation (unreviewed entries).

Sub-pathway: 5-phospho-alpha-D-ribose 1-diphosphate from D-ribose 5-phosphate (route I)
Step 1 of 1: ribose-phosphate diphosphokinase (EC 2.7.6.1). Genes: prs (SAMN06264941_1451, A0A1X7NQF8)
  D-ribose 5-phosphate + ATP = 5-phospho-alpha-D-ribose 1-diphosphate + AMP + H(+) [RHEA:15609]
